Organism: Ceratophyllum demersum
Source: MapMan bin assignment (PLAZA 5.0)

Genes assigned to this bin (4):
CDE02G0744, CDE06G0775, CDE06G1048, CDE08G0849

MapMan bin: Cell wall organisation > hemicellulose > arabinogalactan > biosynthesis > beta-1,6-galactosyltransferase
Identifier: 21.2.5.1.2
Parent bin: Cell wall organisation > hemicellulose > arabinogalactan > biosynthesis
